Cobalamine/B12 biosynthesis in Mameliella alba KU6B

Genome GCF_011405015.1 (Alphaproteobacteria); 17 of 24 orthologous groups present.

- CysG, Uroporphyrinogen-III C-methyltransferase (COG0007; EC 2.1.1.107): KU6B_RS02295 (WP_172428886.1, 463 aa), KU6B_RS11660 (WP_172429836.1, 485 aa), KU6B_RS15905 (WP_088716718.1, 244 aa)
- CobF, Precorrin-2 methylase (COG2243; EC 2.1.1.130): KU6B_RS15900 (WP_172430261.1, 246 aa), KU6B_RS15940 (WP_074623217.1, 242 aa)
- CobJ, Precorrin-3B methylase (COG1010; EC 2.1.1.131): KU6B_RS15935 (WP_088716722.1, 250 aa)
- CobM, Precorrin-4 methylase (COG2875; EC 2.1.1.133;EC 2.1.1.271): KU6B_RS15915 (WP_172430263.1, 264 aa)
- CobK, Precorrin-6x reductase (COG2099; EC 1.3.1.54): KU6B_RS09850 (WP_172429635.1, 251 aa), KU6B_RS15930 (WP_172430265.1, 251 aa)
- CobL, Precorrin-6B methylase 1 (COG2241; EC 2.1.1.132): KU6B_RS15925 (WP_172430264.1, 399 aa)
- CobL, Precorrin-6B methylase 2 (COG2242; EC 2.1.1.132): KU6B_RS15925 (WP_172430264.1, 399 aa)
- CobH, Precorrin-8X methylmutase CbiC/CobH (COG2082; EC 5.4.99.61): KU6B_RS15945 (WP_088716724.1, 209 aa)
- CobB, Cobyrinic acid a,c-diamide synthase (COG1797; EC 6.3.5.9;EC6.3.5.11): KU6B_RS15910 (WP_172430262.1, 444 aa)
- CobT2, Cobalamin biosynthesis cobaltochelatase CobT subunit (COG4547; EC 6.6.1.2): KU6B_RS17370 (WP_172430412.1, 625 aa)
- BtuR, ATP:corrinoid adenosyltransferase (COG2109; EC 2.5.1.17): KU6B_RS15970 (WP_043146488.1, 202 aa)
- PduO, Cob(II)alamin adenosyltransferase (COG2096; EC 2.5.1.17): KU6B_RS01525 (WP_172428793.1, 191 aa)
- CobQ, Cobyric acid synthase (COG1492; EC 6.3.5.10): KU6B_RS15985 (WP_088672597.1, 481 aa)
- CbiB, Cobalamin biosynthesis protein CobD/CbiB (COG1270; EC 6.3.1.10): KU6B_RS15995 (WP_172430269.1, 311 aa)
- CobU, Adenosyl cobinamide kinase/adenosyl cobinamide phosphate guanylyltransferase (COG2087; EC 2.7.7.62;EC 2.7.1.156): KU6B_RS16010 (WP_172430271.1, 170 aa)
- CobS, Cobalamin synthase CobS (adenosylcobinamide-GDP ribazoletransferase) (COG0368; EC 2.7.8.26): KU6B_RS14645 (WP_172430128.1, 257 aa), KU6B_RS16020 (WP_172430273.1, 250 aa)
- CobT, NaMN:DMB phosphoribosyltransferase (COG2038; EC 2.4.2.21): KU6B_RS16015 (WP_172430272.1, 335 aa)
Not found in this genome: CobN (COG1429), CobY (COG2266), CbiK (COG4822), SirB (COG2138), CbiG (COG2073), CbiD (COG1903), CbiZ (COG1865)
